Protein biosynthesis > aminoacyl-tRNA synthetase activities > glutamyl-tRNA-dependent amidotransferase complex > component GatA
Manihot esculenta, MapMan bin assignment (MapMan store resource 540)

Identifier: 17.2.8.1
Parent bin: Protein biosynthesis > aminoacyl-tRNA synthetase activities > glutamyl-tRNA-dependent amidotransferase complex

Genes assigned to this bin (1):
- LOC110600616 (glutamyl-tRNA(Gln) amidotransferase subunit A, chloroplastic/mitochondrial)
